A KEGG organism pathway
Organism: Gracilinanus agilis (agile gracile opossum) (Eukaryotes > Animals > Mammals > Didelphimorphia)
Projected from a reference pathway through KEGG orthologs, so not all of it need apply to this organism.

[Interactions and regulation (reference wiring, genes placed by orthology)]
IFNG activates IFNGR1/IFNGR2.
IFNGR1/IFNGR2 activates STAT1.
IFNGR1/IFNGR2 binds JAK1/JAK2.
STAT1 induces expression of TBX21/123254693 [TBX21], IFNG and IL12RB1/IL12RB2.
The complex of MAML1/MAML2/MAML3 + RBPJL/RBPJ induces expression of TBX21/123254693 [TBX21].
The complex of NFKB1 + RELA induces expression of IFNG.
IL12A/IL12B activates IL12RB1/IL12RB2.
IL12RB1/IL12RB2 activates STAT4.
IL12RB1/IL12RB2 binds JAK2 and TYK2.
STAT4 induces expression of TBX21/123254693 [TBX21], IFNG and IL12RB1/IL12RB2.
CD4 binds LCK.
LCK activates 123232290 [ZAP70].
123232290 [ZAP70] activates LAT.
LAT activates PLCG1.
PLCG1 activates D-myo-Inositol 1,4,5-trisphosphate and Diacylglycerol.
Diacylglycerol activates PRKCQ.
PRKCQ indirectly activates CHUK/IKBKB/IKBKG.
CHUK/IKBKB/IKBKG phosphorylates NFKBIB/NFKBIA/NFKBIE.
Calcium cation activates PPP3CB group (PPP3CB, PPP3CC, PPP3CA, PPP3R1).
PPP3CB group activates NFATC2/NFATC1/NFATC3 by dephosphorylation.
NFATC2/NFATC1/NFATC3 induces expression of TBX21/123254693 [TBX21], IFNG, IL12RB1/IL12RB2, GATA3, IL2RA, IL4R, IL4, IL2, IL5 and IL13.
123245189 [MHC2] group (123245189 [MHC2], 123245190 [MHC2], 123245191 [MHC2], 123245192 [MHC2], 123245340 [MHC2], 123245626 [MHC2], 123245629 [MHC2], 123246365 [MHC2], 123246408 [MHC2], 123246413 [MHC2], 123246951 [MHC2], 123256290 [MHC2]) activates CD247.
CD247 binds 123232290 [ZAP70].
MAPK3/MAPK1 activates FOS by phosphorylation.
FOS induces expression of TBX21/123254693 [TBX21], IFNG, IL12RB1/IL12RB2, GATA3, IL2RA, IL4R, IL4, IL2, IL5 and IL13.
NFKB1/RELA dissociates from NFKBIB/NFKBIA/NFKBIE.
NFKB1/RELA induces expression of TBX21/123254693 [TBX21], IFNG, IL12RB1/IL12RB2, GATA3, IL2RA, IL4R, IL4, IL2, IL5 and IL13.
IL2 activates IL2RA/IL2RB/IL2RG.
IL2RA/IL2RB/IL2RG activates 123243791 [STAT5A]/123245349 [STAT5B].
IL2RA/IL2RB/IL2RG binds JAK1.
123243791 [STAT5A]/123245349 [STAT5B] induces expression of GATA3, IL2RA, IL4R, IL4 and IL2.
MAPK13 group (MAPK13, MAPK14, MAPK11, MAPK12) activates JUN by phosphorylation.
JUN induces expression of TBX21/123254693 [TBX21], IFNG, IL12RB1/IL12RB2, GATA3, IL2RA, IL4R, IL4, IL2, IL5 and IL13.
MAPK9/MAPK8/MAPK10 activates JUN by phosphorylation.
IL4 activates IL4R.
IL4R activates STAT6.
IL4R binds JAK1.
STAT6 induces expression of GATA3, IL2RA, IL4R, IL4 and IL2.
GATA3 induces expression of GATA3, IL2RA, IL4R, IL4, IL2, IL5, IL13 and MAF.
GATA3 inhibits TBX21/123254693 [TBX21].
GATA3 represses expression of IL12RB1/IL12RB2.
TBX21/123254693 [TBX21] induces expression of IFNG and IL12RB1/IL12RB2.
TBX21/123254693 [TBX21] represses expression of GATA3 and IL4.
TBX21/123254693 [TBX21] binds RUNX3.
JAG1/JAG2 activates NOTCH1/NOTCH2.
NOTCH1/NOTCH2 activates the complex of MAML1/MAML2/MAML3 + RBPJL/RBPJ.
The complex of MAML1/MAML2/MAML3 + RBPJL/RBPJ induces expression of GATA3 and IL4.
MAF induces expression of IL2RA, IL4R and IL4.

[Genes]
PLCG1 (123237416): 1-phosphatidylinositol 4,5-bisphosphate phosphodiesterase gamma-1 isoform X1 [K01116; EC 3.1.4.11]
NFKB1 (123252239): nuclear factor NF-kappa-B p105 subunit [K02580]
NFKBIB (123240049): NF-kappa-B inhibitor beta [K02581]
NOTCH1 (123235183): Notch 1 [K02599]
PPP3CB (123232952): serine/threonine-protein phosphatase 2B catalytic subunit beta isoform [K04348; EC 3.1.3.16]
PPP3CC (123236954): serine/threonine-protein phosphatase 2B catalytic subunit gamma isoform [K04348; EC 3.1.3.16]
PPP3CA (123252235): serine/threonine-protein phosphatase 2B catalytic subunit alpha isoform [K04348; EC 3.1.3.16]
MAPK3 (123230857): mitogen-activated protein kinase 3 [K04371; EC 2.7.11.24]
MAPK1 (123245714): mitogen-activated protein kinase 1 isoform X1 [K04371; EC 2.7.11.24]
FOS (123237804): proto-oncogene c-Fos [K04379]
MAPK9 (123237465): mitogen-activated protein kinase 9 isoform X1 [K04440; EC 2.7.11.24]
MAPK8 (123238271): mitogen-activated protein kinase 8 [K04440; EC 2.7.11.24]
MAPK10 (123251179): mitogen-activated protein kinase 10 isoform X1 [K04440; EC 2.7.11.24]
MAPK13 (123243860): mitogen-activated protein kinase 13 [K04441; EC 2.7.11.24]
MAPK14 (123245414): mitogen-activated protein kinase 14 isoform X1 [K04441; EC 2.7.11.24]
MAPK11 (123248655): mitogen-activated protein kinase 11 isoform X1 [K04441; EC 2.7.11.24]
MAPK12 (123250672): mitogen-activated protein kinase 12 isoform X1 [K04441; EC 2.7.11.24]
NFATC1 (123239917): nuclear factor of activated T-cells, cytoplasmic 1 [K04446]
JAK2 (123230523): tyrosine-protein kinase JAK2 [K04447; EC 2.7.10.2]
JUN (123247656): transcription factor AP-1 isoform X1 [K04448]
CHUK (123236476): inhibitor of nuclear factor kappa-B kinase subunit alpha [K04467; EC 2.7.11.10]
IFNG (123250180): interferon gamma [K04687]
NFKBIA (123235754): NF-kappa-B inhibitor alpha [K04734]
RELA (123251290): transcription factor p65 isoform X1 [K04735]
IL12RB1 (123256795): interleukin-12 receptor subunit beta-1 [K05063]
IL12RB2 (123245757): interleukin 12 receptor beta-2 [K05064]
IL2RA (123250369): LOW QUALITY PROTEIN: interleukin-2 receptor subunit alpha [K05068]
IL2RB (123249336): interleukin-2 receptor subunit beta [K05069]
IL2RG (123254760): cytokine receptor common subunit gamma [K05070]
IL4R (123230876): interleukin-4 receptor subunit alpha [K05071]
IFNGR1 (123247976): interferon gamma receptor 1 [K05132]
IFNGR2 (123242452): interferon gamma receptor 2 [K05133]
IL12A (123242043): interleukin-12 subunit alpha [K05406]
IL12B (123235575): interleukin-12 subunit beta [K05425]
IL5 (123235704): interleukin-5 [K05428]
IL2 (123251137): interleukin-2 [K05429]
IL4 (123233889): interleukin-4 [K05430]
IL13 (123233890): interleukin-13 [K05435]
LCK (123243232): tyrosine-protein kinase Lck isoform X1 [K05856; EC 2.7.10.2]
NFKBIE (123254439): NF-kappa-B inhibitor epsilon [K05872]
DLL4 (123237909): delta [K06051]
DLL3 (123240894): delta [K06051]
DLL1 (123247026): delta [K06051]
JAG1 (123233373): protein jagged-1 [K06052]
RBPJL (123235036): recombining binding protein suppressor of hairless [K06053]
RBPJ (123251957): recombining binding protein suppressor of hairless [K06053]
MAML1 (123237459): mastermind [K06061]
MAML2 (123241335): mastermind [K06061]
MAML3 (123252356): mastermind [K06061]
PPP3R1 (123233359): calcineurin subunit B type 1 [K06268]
CD3D (123242099): T-cell surface glycoprotein CD3 delta chain [K06450]
CD3E (123239093): T-cell surface glycoprotein CD3 epsilon chain [K06451]
CD3G (123242100): T-cell surface glycoprotein CD3 gamma chain [K06452]
CD247 (123233999): LOW QUALITY PROTEIN: T-cell surface glycoprotein CD3 zeta chain [K06453]
CD4 (123250035): T-cell surface glycoprotein CD4 [K06454]
123245189: H-2 class II histocompatibility antigen, E-S beta chain-like [K06752]
123245190: mamu class II histocompatibility antigen, DR alpha chain-like [K06752]
123245191: H-2 class II histocompatibility antigen, A-U alpha chain-like [K06752]
123245192: RLA class II histocompatibility antigen, DP alpha-1 chain-like [K06752]
123245340: HLA class II histocompatibility antigen, DM alpha chain isoform X1 [K06752]
123245626: H-2 class II histocompatibility antigen, E-S beta chain-like isoform X1 [K06752]
123245629: H-2 class II histocompatibility antigen, E-S beta chain-like [K06752]
123246365: H-2 class II histocompatibility antigen, A-R alpha chain-like [K06752]
123246408: LOW QUALITY PROTEIN: DLA class II histocompatibility antigen, DR-1 beta chain-like [K06752]
123246413: H-2 class II histocompatibility antigen, E-S beta chain-like [K06752]
123246951: HLA class II histocompatibility antigen, DM beta chain [K06752]
123256290: LOW QUALITY PROTEIN: HLA class II histocompatibility antigen, DR beta 4 chain-like [K06752]
IKBKB (123233417): inhibitor of nuclear factor kappa-B kinase subunit beta [K07209; EC 2.7.11.10]
IKBKG (123253779): NF-kappa-B essential modulator [K07210]
123232290: tyrosine-protein kinase ZAP-70 [K07360; EC 2.7.10.2]
LAT (123230879): LOW QUALITY PROTEIN: linker for activation of T-cells family member 1 [K07362]
MAF (123236820): transcription factor Maf [K09035]
RUNX3 (123241021): runt-related transcription factor 3 [K09279]
TBX21 (123246988): T-box protein 21 [K10166]
123254693: T-box protein 21 [K10166]
JAK1 (123245763): tyrosine-protein kinase JAK1 [K11217; EC 2.7.10.2]
TYK2 (123242249): non-receptor tyrosine-protein kinase TYK2 [K11219; EC 2.7.10.2]
STAT1 (123242151): signal transducer and activator of transcription 1-alpha/beta [K11220]
STAT4 (123239192): signal transducer and activator of transcription 4 [K11222]
123243791: signal transducer and activator of transcription 5A [K11223]
123245349: signal transducer and activator of transcription 5B [K11224]
STAT6 (123248669): signal transducer and activator of transcription 6 [K11225]
NFATC2 (123237139): nuclear factor of activated T-cells, cytoplasmic 2 [K17332]
NFATC3 (123236785): nuclear factor of activated T-cells, cytoplasmic 3 isoform X1 [K17333]
GATA3 (123250513): GATA-binding protein 3 [K17895]
PRKCQ (123249350): protein kinase C theta type isoform X1 [K18052; EC 2.7.11.13]
NOTCH2 (123244202): Notch 2 [K20994]
JAG2 (123237664): jagged-2 [K21635]

Name of this pathway: Th1 and Th2 cell differentiation - Gracilinanus agilis (agile gracile opossum)
KEGG pathway gas04658
Class: Organismal Systems > Immune system
